Pathway: Folate transport and metabolism - Venturia canescens
KEGG pathway vcan04981
Organism: Venturia canescens (Eukaryotes > Animals > Insects > Hymenoptera)
Projected from a reference pathway through KEGG orthologs, so not all of it need apply to this organism.
Class: Organismal Systems > Digestive system

Genes
- 122419418: proton-coupled folate transporter-like [K14613]
- 122419419: proton-coupled folate transporter-like isoform X1 [K14613]
- Mthfs (122407550): 5-formyltetrahydrofolate cyclo-ligase [K01934; EC 6.3.3.2]
- pug (122410306): C-1-tetrahydrofolate synthase, cytoplasmic isoform X1 [K00288; EC 1.5.1.5, 3.5.4.9, 6.3.4.3]
- 122409790: multidrug resistance-associated protein 5-like isoform X1 [K05668]
